Glycerolipid metabolism in Aptenodytes patagonicus

Class: Lipid metabolism. Proteins placed by automatic annotation (unreviewed entries).

Member: diacylglycerol kinase (ATP) (EC 2.7.1.107). Genes: DGKD_1 (FQA23_0010014, A0A8J4KPW9)
  a 1,2-diacyl-sn-glycerol + ATP = a 1,2-diacyl-sn-glycero-3-phosphate + ADP + H(+) [RHEA:10272]
  1,2-di-(9Z-octadecenoyl)-sn-glycerol + ATP = 1,2-di-(9Z-octadecenoyl)-sn-glycero-3-phosphate + ADP + H(+) [RHEA:40327]
Member: diacylglycerol kinase (ATP) (EC 2.7.1.107); alkylglycerol kinase (EC 2.7.1.93). Genes: DGKZ (FQA23_0003752, A0A8J4NW28)
  a 1,2-diacyl-sn-glycerol + ATP = a 1,2-diacyl-sn-glycero-3-phosphate + ADP + H(+) [RHEA:10272]
  1,2-di-(9Z-octadecenoyl)-sn-glycerol + ATP = 1,2-di-(9Z-octadecenoyl)-sn-glycero-3-phosphate + ADP + H(+) [RHEA:40327]
  1-octadecanoyl-2-(5Z,8Z,11Z,14Z-eicosatetraenoyl)-sn-glycerol + ATP = 1-octadecanoyl-2-(5Z,8Z,11Z,14Z-eicosatetraenoyl)-sn-glycero-3-phosphate + ADP + H(+) [RHEA:40323]
  1,2-didecanoyl-sn-glycerol + ATP = 1,2-didecanoyl-sn-glycero-3-phosphate + ADP + H(+) [RHEA:43428]
  1-O-alkyl-2-acyl-sn-glycerol + ATP = 1-O-alkyl-2-acyl-sn-glycero-3-phosphate + ADP + H(+) [RHEA:44072]
  a 1-O-alkyl-sn-glycerol + ATP = a 1-O-alkyl-sn-glycero-3-phosphate + ADP + H(+) [RHEA:16937]
  1-O-hexadecyl-2-acetyl-sn-glycerol + ATP = 1-O-hexadecyl-2-acetyl-sn-glycero-3-phosphate + ADP + H(+) [RHEA:41676]
  1-O-hexadecyl-sn-glycerol + ATP = 1-O-hexadecyl-sn-glycero-3-phosphate + ADP + H(+) [RHEA:41672]
  1-O-hexadecyl-2-(5Z,8Z,11Z,14Z-eicosatetraenoyl)-sn-glycerol + ATP = 1-O-hexadecyl-2-(5Z,8Z,11Z,14Z-eicosatetraenoyl)-sn-glycero-3-phosphate + ADP + H(+) [RHEA:40403]
  1-hexadecanoyl-2-(9Z-octadecenoyl)-sn-glycerol + ATP = 1-hexadecanoyl-2-(9Z-octadecenoyl)-sn-glycero-3-phosphate + ADP + H(+) [RHEA:43416]
  1-O-hexadecyl-2-(9Z-octadecenoyl)-sn-glycerol + ATP = 1-O-hexadecyl-2-(9Z-octadecenoyl)-sn-glycero-3-phosphate + ADP + H(+) [RHEA:40407]
  1-hexadecanoyl-2-(5Z,8Z,11Z,14Z-eicosatetraenoyl)-sn-glycerol + ATP = 1-hexadecanoyl-2-(5Z,8Z,11Z,14Z-eicosatetraenoyl)-sn-glycero-3-phosphate + ADP + H(+) [RHEA:40335]
  1,2-di-(5Z,8Z,11Z,14Z)-eicosatetraenoyl-sn-glycerol + ATP = 1,2-di-(5Z,8Z,11Z,14Z)-eicosatetraenoyl-sn-glycero-3-phosphate + ADP + H(+) [RHEA:40351]
  1-eicosanoyl-2-(5Z,8Z,11Z,14Z)-eicosatetraenoyl-sn-glycerol + ATP = 1-eicosanoyl-2-(5Z,8Z,11Z,14Z)-eicosatetraenoyl-sn-glycero-3-phosphate + ADP + H(+) [RHEA:40331]
  1-octadecanoyl-2-(9Z-octadecenoyl)-sn-glycerol + ATP = 1-octadecanoyl-2-(9Z-octadecenoyl)-sn-glycero-3-phosphate + ADP + H(+) [RHEA:43424]
  1-(9Z-octadecenoyl)-2-hexadecanoyl-sn-glycerol + ATP = 1-(9Z)-octadecenoyl-2-hexadecanoyl-sn-glycero-3-phosphate + ADP + H(+) [RHEA:43420]
  1,2-ditetradecanoyl-sn-glycerol + ATP = 1,2-ditetradecanoyl-sn-glycero-3-phosphate + ADP + H(+) [RHEA:43444]
  1-octadecanoyl-2-(4Z,7Z,10Z,13Z,16Z,19Z-docosahexaenoyl)-sn-glycerol + ATP = 1-octadecanoyl-2-(4Z,7Z,10Z,13Z,16Z,19Z-docosahexaenoyl)-sn-glycero-3-phosphate + ADP + H(+) [RHEA:40359]
Member: diacylglycerol kinase (ATP) (EC 2.7.1.107); alkylglycerol kinase (EC 2.7.1.93). Genes: Dgkq (FQA23_0010619, A0A8J4P8C7)
  a 1,2-diacyl-sn-glycerol + ATP = a 1,2-diacyl-sn-glycero-3-phosphate + ADP + H(+) [RHEA:10272]
  1,2-di-(9Z-octadecenoyl)-sn-glycerol + ATP = 1,2-di-(9Z-octadecenoyl)-sn-glycero-3-phosphate + ADP + H(+) [RHEA:40327]
  1-octadecanoyl-2-(5Z,8Z,11Z,14Z-eicosatetraenoyl)-sn-glycerol + ATP = 1-octadecanoyl-2-(5Z,8Z,11Z,14Z-eicosatetraenoyl)-sn-glycero-3-phosphate + ADP + H(+) [RHEA:40323]
  1-O-alkyl-2-acyl-sn-glycerol + ATP = 1-O-alkyl-2-acyl-sn-glycero-3-phosphate + ADP + H(+) [RHEA:44072]
  a 1-O-alkyl-sn-glycerol + ATP = a 1-O-alkyl-sn-glycero-3-phosphate + ADP + H(+) [RHEA:16937]
  1-O-hexadecyl-sn-glycerol + ATP = 1-O-hexadecyl-sn-glycero-3-phosphate + ADP + H(+) [RHEA:41672]
  1-O-hexadecyl-2-acetyl-sn-glycerol + ATP = 1-O-hexadecyl-2-acetyl-sn-glycero-3-phosphate + ADP + H(+) [RHEA:41676]
Member: diacylglycerol kinase (ATP) (EC 2.7.1.107). Genes: DGKE (FQA23_0002975, A0A8J4L8W9)
  a 1,2-diacyl-sn-glycerol + ATP = a 1,2-diacyl-sn-glycero-3-phosphate + ADP + H(+) [RHEA:10272]
  1,2-di-(9Z-octadecenoyl)-sn-glycerol + ATP = 1,2-di-(9Z-octadecenoyl)-sn-glycero-3-phosphate + ADP + H(+) [RHEA:40327]
  1-octadecanoyl-2-(9Z,12Z)-octadecadienoyl-sn-glycerol + ATP = 1-octadecanoyl-2-(9Z,12Z-octadecadienoyl)-sn-glycero-3-phosphate + ADP + H(+) [RHEA:40339]
  1,2-di-(5Z,8Z,11Z,14Z)-eicosatetraenoyl-sn-glycerol + ATP = 1,2-di-(5Z,8Z,11Z,14Z)-eicosatetraenoyl-sn-glycero-3-phosphate + ADP + H(+) [RHEA:40351]
  1-eicosanoyl-2-(5Z,8Z,11Z,14Z)-eicosatetraenoyl-sn-glycerol + ATP = 1-eicosanoyl-2-(5Z,8Z,11Z,14Z)-eicosatetraenoyl-sn-glycero-3-phosphate + ADP + H(+) [RHEA:40331]
  1-hexadecanoyl-2-(5Z,8Z,11Z,14Z-eicosatetraenoyl)-sn-glycerol + ATP = 1-hexadecanoyl-2-(5Z,8Z,11Z,14Z-eicosatetraenoyl)-sn-glycero-3-phosphate + ADP + H(+) [RHEA:40335]
  1,2-di-(9Z,12Z-octadecadienoyl)-sn-glycerol + ATP = 1,2-di-(9Z,12Z-octadecadienoyl)-sn-glycero-3-phosphate + ADP + H(+) [RHEA:40355]
Member: diacylglycerol kinase (ATP) (EC 2.7.1.107); ceramide kinase (EC 2.7.1.138); acylglycerol kinase (EC 2.7.1.94). Genes: AGK (FQA23_0006608, A0A8J4PG86)
  a 1,2-diacyl-sn-glycerol + ATP = a 1,2-diacyl-sn-glycero-3-phosphate + ADP + H(+) [RHEA:10272]
  1,2-di-(9Z-octadecenoyl)-sn-glycerol + ATP = 1,2-di-(9Z-octadecenoyl)-sn-glycero-3-phosphate + ADP + H(+) [RHEA:40327]
  1-hexadecanoyl-sn-glycerol + ATP = 1-hexadecanoyl-sn-glycero-3-phosphate + ADP + H(+) [RHEA:43308]
  N-(hexanoyl)sphing-4-enine + ATP = N-hexanoylsphing-4-enine 1-phosphate + ADP + H(+) [RHEA:43312]
  2-(5Z,8Z,11Z,14Z-eicosatetraenoyl)-glycerol + ATP = 2-(5Z,8Z,11Z,14Z-eicosatetraenoyl)-sn-glycero-3-phosphate + ADP + H(+) [RHEA:43316]
  a 2-acylglycerol + ATP = a 2-acyl-sn-glycerol 3-phosphate + ADP + H(+) [RHEA:39847]
  1-(9Z-octadecenoyl)-sn-glycerol + ATP = 1-(9Z-octadecenoyl)-sn-glycero-3-phosphate + ADP + H(+) [RHEA:41079]
  an N-acylsphing-4-enine + ATP = an N-acylsphing-4-enine 1-phosphate + ADP + H(+) [RHEA:17929]
  a 1-acyl-sn-glycerol + ATP = a 1-acyl-sn-glycero-3-phosphate + ADP + H(+) [RHEA:33747]
  1-(5Z,8Z,11Z,14Z-eicosatetraenoyl)-sn-glycerol + ATP = 1-(5Z,8Z,11Z,14Z-eicosatetraenoyl)-sn-glycero-3-phosphate + ADP + H(+) [RHEA:43328]
  a monoacylglycerol + ATP = a monoacyl-sn-glycero-3-phosphate + ADP + H(+) [RHEA:19293]
Member: diacylglycerol kinase (ATP) (EC 2.7.1.107). Genes: DGKD_0 (FQA23_0003982, A0A8J4KZV8), DGKH (FQA23_0013118, A0A8J4U408)
  1,2-di-(9Z-octadecenoyl)-sn-glycerol + ATP = 1,2-di-(9Z-octadecenoyl)-sn-glycero-3-phosphate + ADP + H(+) [RHEA:40327]
  a 1,2-diacyl-sn-glycerol + ATP = a 1,2-diacyl-sn-glycero-3-phosphate + ADP + H(+) [RHEA:10272]
Member: diacylglycerol kinase (ATP) (EC 2.7.1.107). Genes: DGKI (FQA23_0006603, A0A8J4UF11)
  1,2-di-(9Z-octadecenoyl)-sn-glycerol + ATP = 1,2-di-(9Z-octadecenoyl)-sn-glycero-3-phosphate + ADP + H(+) [RHEA:40327]
  a 1,2-diacyl-sn-glycerol + ATP = a 1,2-diacyl-sn-glycero-3-phosphate + ADP + H(+) [RHEA:10272]
  1-octadecanoyl-2-(5Z,8Z,11Z,14Z-eicosatetraenoyl)-sn-glycerol + ATP = 1-octadecanoyl-2-(5Z,8Z,11Z,14Z-eicosatetraenoyl)-sn-glycero-3-phosphate + ADP + H(+) [RHEA:40323]
Member: diacylglycerol kinase (ATP) (EC 2.7.1.107). Genes: Dgkb (FQA23_0010287, A0A8J4NV12)
  1,2-di-(9Z-octadecenoyl)-sn-glycerol + ATP = 1,2-di-(9Z-octadecenoyl)-sn-glycero-3-phosphate + ADP + H(+) [RHEA:40327]
  a 1,2-diacyl-sn-glycerol + ATP = a 1,2-diacyl-sn-glycero-3-phosphate + ADP + H(+) [RHEA:10272]
  1-octadecanoyl-2-(5Z,8Z,11Z,14Z-eicosatetraenoyl)-sn-glycerol + ATP = 1-octadecanoyl-2-(5Z,8Z,11Z,14Z-eicosatetraenoyl)-sn-glycero-3-phosphate + ADP + H(+) [RHEA:40323]
  1,2-didecanoyl-sn-glycerol + ATP = 1,2-didecanoyl-sn-glycero-3-phosphate + ADP + H(+) [RHEA:43428]
